# AT1G75490 targets

Organism: Arabidopsis thaliana
Source: PlantRegMap

Targets with a motif in open or footprinted chromatin (1440):
2-Cys Prx B, 4CL1, AACT1, ABCB29, ABCE1, ABCI20, ABO5, ADF6, ADR1-L2, AE7, AGD6, AGL26, AGL30, AGP17, AGP18, AIRP2, AKR2, ALG3, ALMT9, ALPHA-VPE, AMK2, AMT1;1, AN, AP1, APC7,
APY2, AQI, ARC3, ARP6, ASA1, ASG3, ASHR2, ASN3, AT1G01170, AT1G01448, AT1G01890, AT1G01930, AT1G01940, AT1G01970, AT1G02060, AT1G02160, AT1G02180, AT1G02190, AT1G02405, AT1G02410, AT1G02740, AT1G02750, AT1G02816, AT1G02870, AT1G02890,
AT1G02960, AT1G03140, AT1G03150, AT1G03180, AT1G03250, AT1G03400, AT1G03610, AT1G03650, AT1G04945, AT1G05280, AT1G05350, AT1G05840, AT1G06002, AT1G06200, AT1G06210, AT1G06515, AT1G06630, AT1G06720, AT1G06730, AT1G06840, AT1G06900, AT1G07119, AT1G07160, AT1G07170, AT1G07615,
AT1G07820, AT1G07830, AT1G07990, AT1G08390, AT1G08400, AT1G08410, AT1G08710, AT1G08845, AT1G08950, AT1G09110, AT1G09280, AT1G10320, AT1G10330, AT1G10720, AT1G11125, AT1G11220, AT1G11640, AT1G11710, AT1G12020, AT1G12180, AT1G12440, AT1G12470, AT1G13820, AT1G14060, AT1G14345,
AT1G14780, AT1G14810, AT1G14990, AT1G15230, AT1G15240, AT1G15250, AT1G15260, AT1G15830, AT1G16100, AT1G16210, AT1G16270, AT1G16445, AT1G16650, AT1G17145, AT1G17330, AT1G17350, AT1G17520, AT1G18280, AT1G18540, AT1G18560, AT1G18680, AT1G19485, AT1G20070, AT1G20100, AT1G20110,
AT1G20480, AT1G20490, AT1G20691, AT1G21000, AT1G21200, AT1G21350, AT1G21770, AT1G22750, AT1G22860, AT1G22882, AT1G23440, AT1G23970, AT1G24350, AT1G24360, AT1G25420, AT1G26160, AT1G26470, AT1G26660, AT1G27090, AT1G27400, AT1G27420, AT1G27470, AT1G27480, AT1G27520, AT1G28540,
AT1G28815, AT1G28940, AT1G29680, AT1G29965, AT1G30800, AT1G30890, AT1G30910, AT1G31730, AT1G31760, AT1G31790, AT1G31835, AT1G32120, AT1G32530, AT1G32690, AT1G33250, AT1G33260, AT1G33290, AT1G33415, AT1G33490, AT1G33500, AT1G34010, AT1G34110, AT1G34220, AT1G34300, AT1G34360,
AT1G35830, AT1G43245, AT1G43860, AT1G44770, AT1G44780, AT1G44920, AT1G44960, AT1G47340, AT1G48200, AT1G48210, AT1G48230, AT1G48450, AT1G48460, AT1G48550, AT1G48560, AT1G48580, AT1G48640, AT1G48950, AT1G49140, AT1G49150, AT1G49170, AT1G49610, AT1G50380, AT1G50510, AT1G51310,
AT1G51370, AT1G51380, AT1G51550, AT1G51580, AT1G52220, AT1G52342, AT1G53080, AT1G53325, AT1G53330, AT1G53760, AT1G53780, AT1G53785, AT1G54260, AT1G54310, AT1G55535, AT1G55625, AT1G56080, AT1G56085, AT1G56130, AT1G56180, AT1G56350, AT1G57720, AT1G57850, AT1G59885, AT1G60080,
AT1G60380, AT1G60525, AT1G61690, AT1G61700, AT1G61770, AT1G62421, AT1G62422, AT1G62970, AT1G64510, AT1G65080, AT1G65950, AT1G67300, AT1G67792, AT1G67910, AT1G68568, AT1G69070, AT1G69300, AT1G69430, AT1G70150, AT1G70581, AT1G70590, AT1G71350, AT1G71370, AT1G71420, AT1G71430,
AT1G71730, AT1G71740, AT1G71850, AT1G72020, AT1G72030, AT1G72100, AT1G72120, AT1G72130, AT1G72530, AT1G72810, AT1G73230, AT1G73550, AT1G73710, AT1G73860, AT1G73875, AT1G73885, AT1G73940, AT1G74060, AT1G74370, AT1G75335, AT1G75370, AT1G75810, AT1G76020, AT1G76590, AT1G76728,
AT1G77405, AT1G77480, AT1G77940, AT1G78070, AT1G78265, AT1G78790, AT1G78840, AT1G78990, AT1G79075, AT1G79290, AT1G80550, AT2G01060, AT2G01070, AT2G01480, AT2G01710, AT2G01820, AT2G02400, AT2G02440, AT2G03130, AT2G03240, AT2G03320, AT2G04230, AT2G04235, AT2G04410, AT2G04420,
AT2G04540, AT2G05590, AT2G06000, AT2G14247, AT2G14880, AT2G15630, AT2G17020, AT2G17030, AT2G17630, AT2G17970, AT2G17972, AT2G18900, AT2G19280, AT2G19630, AT2G19730, AT2G20060, AT2G20250, AT2G20280, AT2G20784, AT2G20920, AT2G21195, AT2G21290, AT2G21690, AT2G21700, AT2G21720,
AT2G22530, AT2G23070, AT2G23118, AT2G23321, AT2G23348, AT2G23390, AT2G23950, AT2G24960, AT2G25520, AT2G25640, AT2G25740, AT2G25800, AT2G26030, AT2G26470, AT2G27500, AT2G27720, AT2G28050, AT2G28600, AT2G28920, AT2G29679, AT2G30362, AT2G31018, AT2G31140, AT2G31740, AT2G32315,
AT2G32320, AT2G32415, AT2G32560, AT2G33180, AT2G33430, AT2G34970, AT2G35040, AT2G35050, AT2G35830, AT2G35859, AT2G36030, AT2G36053, AT2G36300, AT2G36570, AT2G36580, AT2G37110, AT2G37310, AT2G37320, AT2G37362, AT2G37555, AT2G37585, AT2G38240, AT2G38330, AT2G38430, AT2G38610,
AT2G38690, AT2G38695, AT2G39020, AT2G39805, AT2G39975, AT2G40010, AT2G40020, AT2G40085, AT2G40316, AT2G41190, AT2G41650, AT2G41760, AT2G42230, AT2G42240, AT2G42320, AT2G42450, AT2G42650, AT2G42720, AT2G42920, AT2G43110, AT2G43140, AT2G43210, AT2G43370, AT2G43690, AT2G43800,
AT2G43930, AT2G44090, AT2G44198, AT2G44200, AT2G44255, AT2G44420, AT2G44660, AT2G44730, AT2G44735, AT2G44770, AT2G44820, AT2G44970, AT2G45290, AT2G45530, AT2G46160, AT2G46230, AT2G46420, AT2G46900, AT2G47115, AT2G48100, AT3G01060, AT3G01360, AT3G01570, AT3G01572, AT3G01790,
AT3G01800, AT3G01820, AT3G01920, AT3G01930, AT3G02010, AT3G02080, AT3G02190, AT3G02200, AT3G02650, AT3G02760, AT3G03100, AT3G03150, AT3G04160, AT3G04350, AT3G04590, AT3G04600, AT3G04732, AT3G04780, AT3G04850, AT3G04854, AT3G04890, AT3G05220, AT3G05250, AT3G05570, AT3G05858,
AT3G06040, AT3G06150, AT3G06410, AT3G06520, AT3G07300, AT3G07530, AT3G07760, AT3G07790, AT3G08505, AT3G08520, AT3G09410, AT3G09430, AT3G09580, AT3G09630, AT3G09720, AT3G09730, AT3G09750, AT3G09890, AT3G10030, AT3G10680, AT3G10860, AT3G11100, AT3G11250, AT3G11450, AT3G11460,
AT3G11591, AT3G11800, AT3G11825, AT3G12260, AT3G12835, AT3G13223, AT3G13275, AT3G13277, AT3G13435, AT3G13440, AT3G13500, AT3G13740, AT3G14120, AT3G14920, AT3G15251, AT3G15260, AT3G15670, AT3G16740, AT3G16990, AT3G17250, AT3G17430, AT3G17620, AT3G17626, AT3G17998, AT3G18190,
AT3G18230, AT3G18260, AT3G18295, AT3G18350, AT3G18410, AT3G18870, AT3G19360, AT3G19520, AT3G19630, AT3G19740, AT3G19970, AT3G20710, AT3G21295, AT3G22180, AT3G22980, AT3G23660, AT3G23750, AT3G23940, AT3G24200, AT3G24490, AT3G24506, AT3G24740, AT3G24840, AT3G24860, AT3G25210,
AT3G25430, AT3G25660, AT3G25716, AT3G25805, AT3G26147, AT3G26480, AT3G26580, AT3G26630, AT3G26700, AT3G26730, AT3G26890, AT3G26920, AT3G26950, AT3G27770, AT3G27865, AT3G29300, AT3G29305, AT3G29310, AT3G29330, AT3G42150, AT3G42630, AT3G44010, AT3G44190, AT3G44370, AT3G44430,
AT3G44830, AT3G45740, AT3G45770, AT3G45820, AT3G45830, AT3G46450, AT3G47560, AT3G47570, AT3G47610, AT3G47630, AT3G47910, AT3G48020, AT3G48070, AT3G48490, AT3G48660, AT3G48800, AT3G48810, AT3G49100, AT3G49796, AT3G49910, AT3G49990, AT3G50140, AT3G50230, AT3G50350, AT3G50370,
AT3G50651, AT3G50790, AT3G51180, AT3G51250, AT3G51265, AT3G51270, AT3G51470, AT3G51980, AT3G52765, AT3G52860, AT3G52960, AT3G53870, AT3G54000, AT3G54680, AT3G54750, AT3G54804, AT3G55160, AT3G56120, AT3G56130, AT3G56830, AT3G57440, AT3G57460, AT3G57570, AT3G58110, AT3G58140,
AT3G58450, AT3G58600, AT3G58610, AT3G58660, AT3G59068, AT3G59640, AT3G60960, AT3G61010, AT3G61080, AT3G61100, AT3G61105, AT3G61160, AT3G61260, AT3G61540, AT3G61750, AT3G62120, AT3G62200, AT3G62360, AT3G62370, AT3G62620, AT3G62710, AT3G62810, AT3G63380, AT3G63400, AT4G00305,
AT4G00893, AT4G00895, AT4G01023, AT4G01400, AT4G01865, AT4G01870, AT4G02200, AT4G02320, AT4G02580, AT4G02820, AT4G02940, AT4G03175, AT4G03460, AT4G04614, AT4G04925, AT4G05460, AT4G08580, AT4G09012, AT4G09830, AT4G10740, AT4G10750, AT4G10800, AT4G11300, AT4G13110, AT4G13500,
AT4G13720, AT4G14145, AT4G14270, AT4G14320, AT4G14360, AT4G14805, AT4G14820, AT4G14840, AT4G14920, AT4G15730, AT4G15830, AT4G15955, AT4G16380, AT4G16900, AT4G16915, AT4G17085, AT4G17180, AT4G17760, AT4G18230, AT4G18460, AT4G18465, AT4G18520, AT4G18530, AT4G18580, AT4G18590,
AT4G19150, AT4G19610, AT4G19970, AT4G20030, AT4G21300, AT4G22120, AT4G23330, AT4G23500, AT4G24330, AT4G24440, AT4G24610, AT4G25070, AT4G25386, AT4G25390, AT4G25550, AT4G25680, AT4G25710, AT4G25719, AT4G26120, AT4G26225, AT4G26230, AT4G26480, AT4G26555, AT4G27050, AT4G27090,
AT4G27100, AT4G27660, AT4G27720, AT4G27852, AT4G27870, AT4G28005, AT4G28010, AT4G28020, AT4G28180, AT4G28430, AT4G29090, AT4G29410, AT4G29415, AT4G30990, AT4G32960, AT4G33060, AT4G33355, AT4G33400, AT4G33467, AT4G33905, AT4G33960, AT4G34090, AT4G34910, AT4G35295, AT4G35530,
AT4G35720, AT4G35730, AT4G35850, AT4G35985, AT4G36050, AT4G36245, AT4G36370, AT4G36550, AT4G36808, AT4G37380, AT4G38050, AT4G38052, AT4G38225, AT4G38810, AT4G39150, AT4G39320, AT4G39600, AT4G39838, AT4G40050, AT5G01010, AT5G01175, AT5G01670, AT5G01710, AT5G01712, AT5G01910,
AT5G01940, AT5G02220, AT5G02280, AT5G02480, AT5G02815, AT5G02870, AT5G02950, AT5G03100, AT5G03350, AT5G03490, AT5G03890, AT5G04047, AT5G04050, AT5G04440, AT5G04670, AT5G04810, AT5G04885, AT5G05330, AT5G05450, AT5G05550, AT5G05965, AT5G05985, AT5G06120, AT5G06330, AT5G06350,
AT5G06360, AT5G06670, AT5G06980, AT5G07135, AT5G07140, AT5G07980, AT5G08110, AT5G08200, AT5G08415, AT5G08420, AT5G08450, AT5G09540, AT5G09620, AT5G09655, AT5G09800, AT5G10540, AT5G10900, AT5G10910, AT5G11330, AT5G11340, AT5G11430, AT5G11960, AT5G12310, AT5G12320, AT5G12360,
AT5G12980, AT5G13340, AT5G13760, AT5G13780, AT5G13900, AT5G14011, AT5G14030, AT5G14600, AT5G14850, AT5G15175, AT5G15190, AT5G15220, AT5G15280, AT5G15870, AT5G16220, AT5G16235, AT5G16420, AT5G16860, AT5G17270, AT5G17370, AT5G17847, AT5G18200, AT5G18661, AT5G18790, AT5G18800,
AT5G18850, AT5G18920, AT5G19025, AT5G19050, AT5G19300, AT5G19900, AT5G19960, AT5G20740, AT5G21378, AT5G23520, AT5G23700, AT5G24450, AT5G24710, AT5G24740, AT5G24879, AT5G24880, AT5G25070, AT5G25080, AT5G25440, AT5G25450, AT5G25752, AT5G25754, AT5G25757, AT5G25800, AT5G26731,
AT5G27390, AT5G27460, AT5G27470, AT5G27730, AT5G28262, AT5G32450, AT5G33280, AT5G35100, AT5G35110, AT5G37340, AT5G37350, AT5G38212, AT5G38220, AT5G38670, AT5G38990, AT5G40460, AT5G40520, AT5G40530, AT5G40970, AT5G41170, AT5G41265, AT5G41270, AT5G41450, AT5G42110, AT5G42770,
AT5G42950, AT5G43245, AT5G43870, AT5G44090, AT5G44300, AT5G44345, AT5G44450, AT5G45360, AT5G45428, AT5G45490, AT5G45790, AT5G46030, AT5G47030, AT5G47090, AT5G47590, AT5G47660, AT5G47930, AT5G48200, AT5G48530, AT5G49040, AT5G49530, AT5G50230, AT5G51110, AT5G51140, AT5G51740,
AT5G51770, AT5G51795, AT5G52070, AT5G52180, AT5G52380, AT5G53070, AT5G53110, AT5G53440, AT5G53850, AT5G54240, AT5G54860, AT5G55220, AT5G55580, AT5G55680, AT5G56140, AT5G56940, AT5G57150, AT5G57567, AT5G58410, AT5G58450, AT5G59020, AT5G59060, AT5G59070, AT5G59740, AT5G59945,
AT5G60030, AT5G60700, AT5G61170, AT5G61412, AT5G62060, AT5G62580, AT5G62840, AT5G62950, AT5G63000, AT5G63010, AT5G63370, AT5G63480, AT5G64170, AT5G64180, AT5G64430, AT5G64735, AT5G65120, AT5G65207, AT5G65400, AT5G65440, AT5G65445, AT5G65575, AT5G65615, AT5G66080, AT5G66240,
AT5G66540, AT5G66860, AT5G67170, AT5G67220, AT5G67411, ATARD2, ATE2, ATG10, ATGRIP, ATKRS-1, ATL43, ATMRK1, ATR1, ATS1, AtSPO22, ATSUV3, ATZW10, AUG2, AXS2, BAG5, BAG6, BAM7, BARD1, BGAL8, BGLU46,
bHLH11, BIO2, BIOF, BMY2, BPM4, BRXL1, BTI3, BZIP61, CAND1, CAT5, CBL, CBL3, CCR3, CDC48C, CDPK6, CDSP32, CER9, CESA2, CFM2, CGL1, CH1, CHX9, CID8, CINV1, CIPK4,
CIPK7, CKA3, CKB2, ckl3, CKS, CLE14, CLPC1, CLUB, CML37, CNX3, COB, CPB, cpHsc70-2, CPK5, CPSF73-II, cPT4, CRF1, CRK24, CSI1, CSR1, CUL1, CW7, CXE13, CYCB1;3, CYCD3;3,
CYCP1;1, CYCP4;1, CYP77A5P, CYP81D4, CYP86A4, CYP97A3, CYSD1, DAA1, DBP1, DBR1, DEAR2, DHAR3, DHDPS1, DMS11, DRB4, DRM2, DRT102, EBS5, EDA12, EDA41, EDA6, EDA9, EIF2, EIF3E, eIFiso4G2,
EIP9, ELC, ELF4, ELF4-L1, ELO3, ELP2, emb1513, EMB1687, emb1688, EMB1789, EMB1923, emb2411, emb2734, emb2737, emb2742, EMB2752, EMB2762, EMB3012, EMB3129, EMB3143, EMB93, ENO1, ENODL16, ENODL7, ERH3,
ERL2, ETR1, EULS3, EX2, EXO70D1, EXO70D2, EXO84B, EYE, FAMT, FAP1, FBA4, FBS4, FDM3, FEI1, FER3, Fes1C, FHIT, FHY1, FIB1, FIP2, FLA13, FLA16, FLA2, FRA1, FRI,
FRL1, ftsh9, FUS5, G6PD5, GC5, GDI1, GDPD5, GH9B18, GID1C, GIP1, GLCAK, GLN1.3, GLP5, GLY2, GolS1, GPAT6, GPT2, GRF7, GRP23, GSTU13, HAM2, HB20, HCEF1, HEB2, HEMC,
HEN2, HIS1-3, HIT1, HIT3, HMGB2, HO4, HOS1, HSFA1E, HSFA3, HSL1, HTA6, HUB2, HVA22B, HVA22H, HY5, IAA12, IAA13, ICME-LIKE2, IDH-V, IMD2, IMS1, INO80, IRX14, IRX9-L, ISPF,
KCS4, KDTA, KEA4, KMS2, LACS6, LBD11, LBD41, LCD1, LCL1, LCV1, LEJ1, LFR, LGT9, LHCB4.2, LHCB6, LIP2, LKP2, LOH1, LPD1, LPPbeta, LRB1, LRP1, LSF1, LSM3A, LSMT-L,
LTPG1, LWD2, MAML-4, maMYB, MED22B, MEE12, MEE4, MEE50, MEF14, MEF19, MEF29, MGT4, MIR156h, MIR161, MIR777, MIR823, MIR848, MLH1, MORF6, MSH3, MSR1, MSR2, mtHsc70-1, MTM1, MTP11,
MYB122, MYB77, MYBR1, MYC3, NAC004, NAC019, NAC082, NAGK, NAGS1, NAP7, NDB2, NDL1, NDL3, NDP1, NDPK2, NF-YB3, NF-YC1, NF-YC4, NFS1, NFXL2, NHL25, NHL8, NHX3, NIC2, NIMIN-2,
NLA, NodGS, NOF1, NOV, NPC2, NPSN13, NRAMP1, NSP1, NTRC, NUC, NUDX25, OCT3, OFP12, OPT4, ORC5, ORP1A, OTC, OTP43, OTP51, OXA1, p24beta2, P5CS1, PAB4, PABN1, PAP13,
PAP15, PAR2, PBC1, PCB2, PDCB5, PDE320, PDIL5-1, PDV2, PEX11E, PEX22, PEX4, PFK2, PGPS2, PGSIP2, PGSIP6, PHB2, PHF1, PHR1, PHS1, PHT4;5, PIA1, PIMT2, PIN3, PIRL2, PK1,
PLC2, PLS, PLSP1, Plsp2A, PME44, POR C, PP2-A12, PP2-A15, PP2-A7, PP2-B1, PPa4, PQL3, PRA1.A2, PRA1.E, PRMT11, PRMT3, PRORP2, PRR9, PRT1, PSAH-1, PSAH2, PSAO, PSK2, PSL4, PTB1,
PTP1, PUB22, PUB23, PUB49, PUM5, PUX1, RAB1C, RABB1C, RAD23A, RAD54, RAN-1, RANGAP1, RBL2, RBP45A, RCY1, REV3, RH1, RHB1A, RHC2A, RIBA2, RIBA3, RIN13, RIPK, RLK, RLK4,
RLP16, RLP51, RMA3, ROC7, ROS3, RP1, RPL23AA, RPL24, rps15ab, RPS28, RPSAb, RPT5B, RS27A, RS2Z32, RS31a, RUS2, SAR1, SAUR21, SBI1, SCAR2, scpl50, SDG20, SDH2-3, SDHAF2, SDN2,
SECE1, SEP4, SERAT1;1, SETH3, SHOT1, SINAT2, SIP2, SK2, SK20, SK21, sks5, smB, SMO1-2, SMO2-2, SNM1, SNX2b, SOS5, SOX, SPHK2, SPL2, SPPL1, SPR1, SRF6, SRFR1, SS1,
SS4, STN8, STV1, SULA, SUT2, SUVH3, SWAP70, SYN1, SYP21, SYP42, TAF12, TAF15, TAF15b, TAFII21, TDP1, TERT, TET4, TEX1, Tic20-I, TIC21, TIFY10B, TIFY7, TIM13, TIM23-1, TIP2;2,
TLP11, TMKL1, TOC64-V, TOC75-IV, TOP3A, TPR3, TRFL7, TRM8, TSC10B, TTG1, TTN5, ty2, UBP17, UBP7, UCH1, UCNL, UDG4, UGT85A4, UKL3, ULT1, UMAMIT40, UMAMIT42, UNE2, UPL1, VAB1,
WDR5b, WPP1, WRKY15, WRKY25, XDH2, XPL1, XRN2, XRN3, XT2, XTH18, XXT4, XXT5, Y14, YLMG2, YLS8
